Nitrogen metabolism in Shewanella oneidensis MR 1
Subsystem of EMBL GEMs Shewanella oneidensis MR 1, a genome-scale metabolic model of Shewanella oneidensis MR 1. It holds 6 reactions and 8 genes.
The model file names no subsystems; reactions are grouped by the subsystem or pathway that their identifiers have in BiGG, VMH, KEGG or MetaCyc, so a group may be only a fragment of its pathway.

- Allantoin + H2O -> Allantoate + H+ in the cytosol. Allantoinase (EC 3.5.2.5), encoded by NP_719680.1.
- H+ + Nitrous oxide + NADH -> H2O + NAD+ + Nitrogen in the cytosol. Nitrous oxide reductase (nadh) (EC 1.7.99.6), encoded by NP_716983.1.
- 3 Ubiquinol-8 [cytosol] + 2 H+ [periplasm] + Nitrite [periplasm] -> 3 Ubiquinone-8 [cytosol] + 2 H2O [periplasm] + Ammonium [periplasm]. Nitrite Reductase (Ubiquinole-8, periplasm), encoded by (NP_717386.1 and NP_719510.1 and NP_719591.1 and NP_720085.1) or (NP_717391.2 and NP_719510.1 and NP_719591.1 and NP_720085.1).
- 3 Menaquinol 8 [cytosol] + 2 H+ [periplasm] + Nitrite [periplasm] -> 3 Menaquinone 8 [cytosol] + 2 H2O [periplasm] + Ammonium [periplasm]. Nitrite Reductase (Menaquinole-8, periplasm), encoded by (NP_717386.1 and NP_719510.1 and NP_719591.1 and NP_720085.1) or (NP_717391.2 and NP_719510.1 and NP_719591.1 and NP_720085.1).
- H2O + O2 + Tyramine -> 4-Hydroxyphenylacetaldehyde + Hydrogen peroxide + Ammonium in the periplasm. Tyramine:oxygen oxidoreductase(deaminating)(flavin-containing) (periplasm) (EC 1.4.99.4), no gene assigned.
- 2 H+ + H2O + (-)-Ureidoglycolate -> CO2 + Glyoxylate + 2 Ammonium in the cytosol. Ureidoglycolate hydrolase (EC 3.5.3.19), encoded by NP_719867.2.

Genes: NP_719680.1, NP_716983.1, NP_717386.1, NP_719510.1, NP_719591.1, NP_720085.1, NP_717391.2, NP_719867.2